Protein biosynthesis > translation initiation > Pre-Initiation Complex (PIC) module > eIF3 mRNA-to-PIC binding complex
Lupinus albus, MapMan bin assignment (PLAZA 5.0)

Identifier: 17.4.1.3
Parent bin: Protein biosynthesis > translation initiation > Pre-Initiation Complex (PIC) module
Child terms with annotated genes: Protein biosynthesis > translation initiation > Pre-Initiation Complex (PIC) module > eIF3 mRNA-to-PIC binding complex > component eIF3a (2); Protein biosynthesis > translation initiation > Pre-Initiation Complex (PIC) module > eIF3 mRNA-to-PIC binding complex > component eIF3j (3); Protein biosynthesis > translation initiation > Pre-Initiation Complex (PIC) module > eIF3 mRNA-to-PIC binding complex > component eIF3k (2); Protein biosynthesis > translation initiation > Pre-Initiation Complex (PIC) module > eIF3 mRNA-to-PIC binding complex > component eIF3l (3); Protein biosynthesis > translation initiation > Pre-Initiation Complex (PIC) module > eIF3 mRNA-to-PIC binding complex > component eIF3m (4); Protein biosynthesis > translation initiation > Pre-Initiation Complex (PIC) module > eIF3 mRNA-to-PIC binding complex > component eIF3b (2); Protein biosynthesis > translation initiation > Pre-Initiation Complex (PIC) module > eIF3 mRNA-to-PIC binding complex > component eIF3c (3); Protein biosynthesis > translation initiation > Pre-Initiation Complex (PIC) module > eIF3 mRNA-to-PIC binding complex > component eIF3d (2); Protein biosynthesis > translation initiation > Pre-Initiation Complex (PIC) module > eIF3 mRNA-to-PIC binding complex > component eIF3e (3); Protein biosynthesis > translation initiation > Pre-Initiation Complex (PIC) module > eIF3 mRNA-to-PIC binding complex > component eIF3f (2); Protein biosynthesis > translation initiation > Pre-Initiation Complex (PIC) module > eIF3 mRNA-to-PIC binding complex > component eIF3g (4); Protein biosynthesis > translation initiation > Pre-Initiation Complex (PIC) module > eIF3 mRNA-to-PIC binding complex > component eIF3h (2); Protein biosynthesis > translation initiation > Pre-Initiation Complex (PIC) module > eIF3 mRNA-to-PIC binding complex > component eIF3i (2)

Protein biosynthesis > translation initiation > Pre-Initiation Complex (PIC) module > eIF3 mRNA-to-PIC binding complex > component eIF3a (2):
Lalb_Chr20g0113231, Lalb_Chr01g0019231

Protein biosynthesis > translation initiation > Pre-Initiation Complex (PIC) module > eIF3 mRNA-to-PIC binding complex > component eIF3j (3):
Lalb_Chr24g0398531, Lalb_Chr22g0353931, Lalb_Chr14g0370291

Protein biosynthesis > translation initiation > Pre-Initiation Complex (PIC) module > eIF3 mRNA-to-PIC binding complex > component eIF3k (2):
Lalb_Chr07g0181411 Lalb_Chr13g0299191

Protein biosynthesis > translation initiation > Pre-Initiation Complex (PIC) module > eIF3 mRNA-to-PIC binding complex > component eIF3l (3):
Lalb_Chr08g0243231, Lalb_Chr11g0064411, Lalb_Chr23g0269511

Protein biosynthesis > translation initiation > Pre-Initiation Complex (PIC) module > eIF3 mRNA-to-PIC binding complex > component eIF3m (4):
Lalb_Chr02g0158861, Lalb_Chr06g0174911, Lalb_Chr21g0318331, Lalb_Chr21g0318341

Protein biosynthesis > translation initiation > Pre-Initiation Complex (PIC) module > eIF3 mRNA-to-PIC binding complex > component eIF3b (2):
Lalb_Chr08g0244681, Lalb_Chr23g0268061

Protein biosynthesis > translation initiation > Pre-Initiation Complex (PIC) module > eIF3 mRNA-to-PIC binding complex > component eIF3c (3):
- Lalb_Chr25g0287691
- Lalb_Chr02g0153891
- Lalb_Chr20g0111121

Protein biosynthesis > translation initiation > Pre-Initiation Complex (PIC) module > eIF3 mRNA-to-PIC binding complex > component eIF3d (2):
Lalb_Chr20g0121821, Lalb_Chr15g0089781

Protein biosynthesis > translation initiation > Pre-Initiation Complex (PIC) module > eIF3 mRNA-to-PIC binding complex > component eIF3e (3):
- Lalb_Chr08g0235171
- Lalb_Chr08g0235181
- Lalb_Chr23g0274141

Protein biosynthesis > translation initiation > Pre-Initiation Complex (PIC) module > eIF3 mRNA-to-PIC binding complex > component eIF3f (2):
Lalb_Chr15g0084221, Lalb_Chr20g0116571

Protein biosynthesis > translation initiation > Pre-Initiation Complex (PIC) module > eIF3 mRNA-to-PIC binding complex > component eIF3g (4):
Lalb_Chr16g0382451, Lalb_Chr05g0217161, Lalb_Chr05g0227941, Lalb_Chr09g0335141

Protein biosynthesis > translation initiation > Pre-Initiation Complex (PIC) module > eIF3 mRNA-to-PIC binding complex > component eIF3h (2):
- Lalb_Chr25g0284231
- Lalb_Chr10g0092081

Protein biosynthesis > translation initiation > Pre-Initiation Complex (PIC) module > eIF3 mRNA-to-PIC binding complex > component eIF3i (2):
Lalb_Chr07g0188201, Lalb_Chr12g0209191
